PpGpp biosynthesis in Nonomuraea endophytica

Class: Purine metabolism. Proteins placed by automatic annotation (unreviewed entries).

Sub-pathway: ppGpp from GTP
Step 1 of 2: GTP diphosphokinase (EC 2.7.6.5). Genes: HNR40_003189 (A0A7W8A1E7)
  GTP + ATP = guanosine 3'-diphosphate 5'-triphosphate + AMP [RHEA:22088]
